Pathway: Ascorbate and aldarate metabolism - Fibrobacter succinogenes
KEGG pathway fsc00053
Organism: Fibrobacter succinogenes (Prokaryotes > Bacteria > Fibrobacterota > Fibrobacter)
The steps and any description are KEGG's general ones. This genome's genes are matched to them by orthology.
Only part of this genome's gene assignments is listed here.
Class: Metabolism > Carbohydrate metabolism

UDP-GlcA/GalA biosynthesis, UDP-Glc => UDP-GlcA => UDP-GalA (module M00999, complete in this genome)
(1) UDP-glucose => UDP-glucuronate. UDP-glucose + H2O + 2 NAD+ <=> UDP-glucuronate + 2 NADH + 2 H+ (R00286, EC 1.1.1.22). Catalysed by UDPglucose 6-dehydrogenase: ugd_1 (FSU_1407), ugd_2 (FSU_1443).
(2) UDP-glucuronate <=> UDP-D-galacturonate (R01385, EC 5.1.3.6). Catalysed by UDP-glucuronate 4-epimerase: FSU_1408.

Further reactions
D-Glucuronolactone <=> D-Glucarate. D-Glucuronolactone + NAD+ + 2 H2O <=> D-Glucarate + NADH + H+ (R02957, EC 1.2.1.3). Catalysed by aldehyde dehydrogenase (NAD+): ald (FSU_0366).
2,5-Dioxopentanoate <=> 2-Oxoglutarate. 2,5-Dioxopentanoate + NADP+ + H2O <=> 2-Oxoglutarate + NADPH + H+ (R00264, EC 1.2.1.3). Catalysed by aldehyde dehydrogenase (NAD+): ald.

Modules complete in this genome
UDP-GlcA/GalA biosynthesis, UDP-Glc => UDP-GlcA => UDP-GalA (M00999)
